Transferases: transferring aldehyde or ketonic groups (EC 2.2) in the metabolic network seed_Seed93061_3 of Staphylococcus aureus (strain NCTC 8325 / PS 47)

- 2-succinyl-5-enolpyruvyl-6-hydroxy-3-cyclohexene-1-carboxylate synthase (rxn11702): 2-oxoglutarate + H(+) + isochorismate => CO2 + 5-enolpyruvoyl-6-hydroxy-2-succinyl-cyclohex-3-ene-1-carboxylate [cytoplasm]. Genes: peg.945. EC 2.2.1.9
- (S)-2-Aceto-2-hydroxybutanoate pyruvate-lyase (carboxylating) (rxn03194): 2-oxobutanoate + 2-(1-hydroxyethyl)thiamine diphosphate <=> thiamine diphosphate + (S)-2-ethyl-2-hydroxy-3-oxobutanoate [cytoplasm]. Genes: peg.2156 and peg.2157. EC 2.2.1.6
- Sedoheptulose-7-phosphate:D-glyceraldehyde-3-phosphate glycolaldehyde transferase (rxn01200): alpha-D-ribofuranose 5-phosphate + D-xylulose 5-phosphate <=> D-glyceraldehyde 3-phosphate + 2 H(+) + D-sedoheptulose 7-phosphate [cytoplasm]. Genes: peg.1277. EC 2.2.1.1
- 2-Acetolactate pyruvate-lyase (carboxylating) (rxn02185): (2S)-2-acetolactate + thiamine diphosphate <=> 2-(1-hydroxyethyl)thiamine diphosphate + pyruvate [cytoplasm]. Genes: (peg.2156 and peg.2157) or peg.2328. EC 2.2.1.6
- D-Fructose 6-phosphate:D-glyceraldehyde-3-phosphate glycolaldehyde transferase (rxn00785): beta-D-fructose 6-phosphate + D-glyceraldehyde 3-phosphate <=> D-xylulose 5-phosphate + D-erythrose 4-phosphate [cytoplasm]. Genes: peg.1277. EC 2.2.1.1
- sedoheptulose-7-phosphate:D-glyceraldehyde-3-phosphate glyceronetransferase (rxn01333): beta-D-fructose 6-phosphate + D-erythrose 4-phosphate <=> D-glyceraldehyde 3-phosphate + D-sedoheptulose 7-phosphate [cytoplasm]. Genes: peg.1794. EC 2.2.1.2
